Pathway: Novobiocin biosynthesis - Allomeiothermus silvanus
KEGG pathway msv00401
Organism: Allomeiothermus silvanus (Prokaryotes > Bacteria > Deinococcota > Allomeiothermus)
Projected from a reference pathway through KEGG orthologs, so not all of it need apply to this organism.
Class: Metabolism > Biosynthesis of other secondary metabolites

## Reactions
L-Tyrosine <=> 3-(4-Hydroxyphenyl)pyruvate. L-Tyrosine + 2-Oxoglutarate <=> 3-(4-Hydroxyphenyl)pyruvate + L-Glutamate (R00734, EC 2.6.1.1, 2.6.1.9). Catalysed by aspartate aminotransferase: Mesil_3018; histidinol-phosphate aminotransferase: Mesil_2619, Mesil_3402.
Prephenate => 3-(4-Hydroxyphenyl)pyruvate. Prephenate + NAD+ <=> 3-(4-Hydroxyphenyl)pyruvate + CO2 + NADH + H+ (R01728, EC 1.3.1.12). Catalysed by prephenate dehydrogenase: Mesil_1613.
